Cysteine and methionine metabolism in Drosophila melanogaster
Subsystem of Fruitfly-GEM, a genome-scale metabolic model of Drosophila melanogaster, version 2.1.0. It holds 37 reactions and 24 genes.

1. S-Adenosyl-L-homocysteine hydrolase, EC 3.13.2.1
   H2O + SAH -> adenosine + homocysteine  (cytosol)
   Genes: Ahcy or AhcyL1
   Evidence: PMID 8093102

2. L-serine hydro-lyase (adding homocysteine, EC 4.2.1.22
   homocysteine + serine -> H2O + L-cystathionine  (cytosol)
   Genes: Cbs
   Evidence: PMID 681363

3. L-cystathionine cysteine-lyase (deaminating, EC 4.4.1.1
   H2O + L-cystathionine -> 2-oxobutyrate + cysteine + H+ + NH3  (cytosol)
   Genes: Cth
   Evidence: PMID 10212249, 629532

4. L-Cysteine:2-oxoglutarate aminotransferase, EC 2.6.1.1, 2.6.1.3
   AKG + cysteine <-> glutamate + mercaptopyruvate  (cytosol)
   Genes: Got1 or Got2
   Evidence: PMID 7426616, 7719646

5. tyrosine aminotransferase (4-methylthio-2-oxobutanoic acid), EC 2.6.1.5
   4-methylthio-2-oxobutanoic acid + glutamate -> AKG + methionine  (cytosol)
   Genes: Tat

6. L-cysteate:2-oxoglutarate aminotransferase, EC 2.6.1.1, 2.6.1.3
   3-sulfopyruvate + glutamate <-> AKG + L-cysteate  (cytosol)
   Genes: Got1 or Got2

7. ATP:L-methionine S-adenosyltransferase, EC 2.5.1.6
   ATP + H2O + methionine -> Pi + PPi + SAM  (cytosol)
   Genes: Sam-S
   Evidence: PMID 7213623

8. aminoacylase (N-acetylmethionine), EC 3.5.1.14
   H2O + N-acetylmethionine <-> acetate + methionine  (cytosol)
   Genes: CG6465 or CG6726
   Evidence: PMID 9518469

9. Methionine Transaminase, EC 3.1.1.3
   methionine + pyruvate <-> 4-methylthio-2-oxobutanoic acid + alanine  (cytosol)
   Evidence: PMID 1770796, 3689352, 7848263, 619045

10. glutamine transaminase K (4-methylthio-2-oxobutanoate), EC 2.6.1.117, 2.6.1.64
   4-methylthio-2-oxobutanoic acid + glutamine -> 2-oxoglutaramate + methionine  (cytosol)
   Genes: Kyat

11. Methionine Decarboxylase, EC 3.1.1.3
   4-methylthio-2-oxobutanoic acid + H+ -> CO2 + 3-Methyl-Thio-Propionate  (cytosol)
   Evidence: PMID 100496, 619045

12. 3-Mercaptolactate:NAD+ oxidoreductase, EC 1.1.1.27
   3-mercaptolactate + NAD+ <-> H+ + mercaptopyruvate + NADH  (cytosol)
   Genes: Ldh

13. thioredoxin-disulfide reductase (NADPH) (cystine), EC 1.8.1.9
   cystine + H+ + NADPH <-> 2 cysteine + NADP+  (cytosol)
   Genes: Trxr1 or Trxr2
   Evidence: PMID 18042542

14. L-cysteine:NAD+ oxidoreductase, EC 1.8.1.6
   cystine + H+ + NADH <-> 2 cysteine + NAD+  (cytosol)

15. L-cysteine hydrogen-sulfide-lyase (deaminating, EC 4.4.1.1, 4.4.1.13
   cysteine + H2O -> 2 H+ + H2S + NH3 + pyruvate  (cytosol)
   Genes: Cth
   Evidence: PMID 10212249, 629532

16. L-serine hydro-lyase (adding hydrogen sulfide, L-cysteine-forming), EC 4.2.1.22
   H+ + H2S + serine -> cysteine + H2O  (cytosol)
   Genes: Cbs
   Evidence: PMID 681363

17. cystine to cysteine conversion
   cystine + 2 GSH <-> 2 cysteine + GSSG  (cytosol)

18. 3-mercaptolactate oxidation
   3-mercaptolactate + cysteine + NAD+ -> 3-mercaptolactate-cysteine-disulfide + H+ + NADH  (cytosol)

19. Formation of Sulfocysteine
   cystine + H+ + sulfite <-> cysteine + S-Sulfo-L-Cysteine  (cytosol)
   Evidence: PMID 2621485

20. Formation of Homocystine
   2 GSH + L-Homocystine <-> GSSG + 2 homocysteine  (cytosol)
   Evidence: PMID 6808450, 24302617

21. S-Adenosyl-L-methionine:DNA (cytosine-5-)-methyltransferase, EC 2.1.1.37
   DNA + SAM -> DNA-5-methylcytosine + H+ + SAH  (cytosol)
   Genes: Mt2

22. Sulfite:oxygen oxidoreductase, EC 1.8.3.1
   H2O + O2 + sulfite -> H2O2 + sulfate  (mitochondria)
   Genes: shop
   Evidence: PMID 12763039, 16475804, 17459792

23. sulfotransferase (thioredoxin), EC 2.8.2.-
   PAPS + thioredoxin -> 2 H+ + oxidized thioredoxin + PAP + sulfite  (cytosol)
   Genes: St3

24. 5-methylthio-5-deoxy-D-ribose-1-phosphate ketol-isomerase, EC 5.3.1.23
   methylthioribose-1p -> S-methyl-5-thio-D-ribulose-1-phosphate  (cytosol)
   Genes: CG11334

25. S-methyl-5-thio-D-ribulose-1-phosphate hydro-lyase, EC 4.2.1.109
   S-methyl-5-thio-D-ribulose-1-phosphate -> 2,3-diketo-5-methylthiopentyl-1-phosphate + H2O  (cytosol)
   Genes: CG11134

26. Acireductone Synthase, EC 3.1.3.77
   2,3-diketo-5-methylthiopentyl-1-phosphate + H2O -> 1,2-dihydroxy-5-(methylthio)pent-1-en-3-one + Pi  (cytosol)
   Genes: Enoph
   Evidence: PMID 21749716

27. acireductone dioxygenase, EC 1.13.11.53
   1,2-dihydroxy-5-(methylthio)pent-1-en-3-one + O2 -> 3-(methylthio)propionic acid + CO + formate + 2 H+  (cytosol)
   Genes: Adi1

28. Acireductone Dixoygenase 1, EC 1.13.11.54
   1,2-dihydroxy-5-(methylthio)pent-1-en-3-one + O2 -> 4-methylthio-2-oxobutanoic acid + formate + 2 H+  (cytosol)
   Genes: Adi1
   Evidence: PMID 21749716

29. peroxidase (thiocyanate), EC 1.11.1.7, 1.2.4.4, 1.8.1.4
   H+ + H2O2 + thiocyanate <-> H2O + hypothiocyanite  (cytosol)
   Genes: Pxn
   Evidence: PMID 11013238, 31989833

30. sulfotransferase (dehydroalanine), EC 2.8.2.1
   dehydroalanine + NADPH + PAPS -> L-cysteate + NADP+ + PAP  (cytosol)
   Genes: St3

31. (R)-2-hydroxyacid:NAD+ oxidoreductase, EC 1.1.1.37
   (S)-3-sulfolactate + NAD+ <-> 3-sulfopyruvate + H+ + NADH  (cytosol)
   Genes: Mdh1

32. (R)-2-hydroxyacid:NAD+ oxidoreductase, EC 1.1.1.37
   (S)-3-sulfolactate + NAD+ <-> 3-sulfopyruvate + H+ + NADH  (mitochondria)
   Genes: Mdh2

33. L-cysteate:2-oxoglutarate aminotransferase, EC 2.6.1.1, 2.6.1.3
   3-sulfopyruvate + glutamate <-> AKG + L-cysteate  (mitochondria)
   Genes: Got2

34. L-Cysteine:2-oxoglutarate aminotransferase, EC 2.6.1.1
   AKG + cysteine <-> glutamate + mercaptopyruvate  (mitochondria)
   Genes: Got2

35. S-adenosyl-L-methionine:DNA (cytosine-5-)-methyltransferase, EC 2.1.1.37
   DNA + SAM -> DNA-5-methylcytosine + H+ + SAH  (nucleus)
   Genes: Mt2

36. L-cystine thiocysteine-lyase (deaminating, EC 4.4.1.1, 4.4.1.13, 4.4.1.35
   cystine + H2O -> H+ + NH3 + pyruvate + thiocysteine  (cytosol)
   Genes: Cth

37. Hypotaurine Oxidase, Extracellular
   2 hypotaurine + O2 -> 2 taurine  (extracellular)